NAP1L1: predicted functional interactions
Reactome functional interaction network. Organism: Homo sapiens.

- NAP1L1 has a predicted functional interaction (classifier score) with CDK2 (0.89), CSNK2A1 (0.95), CSNK2A2 (0.89), EP300 (0.92), FNTB (0.89), FZR1 (0.89), GSK3B (0.89), H2AB1 (0.92), H2AC11 (0.89), H2AC20 (0.89), H2AC21 (0.89), H2AC4 (0.89), H2AX (0.95), H2AZ1 (0.94), H2BC1 (0.92), H2BC21 (0.95), H2BC3 (0.92), H3C1 (0.89), H3C15 (0.95), H4C1 (0.92), HMGB2 (0.93), MACROH2A1 (0.90), MCM2 (0.92), NAP1L2 (0.96), NAP1L4 (0.99), NPM1 (0.91), RBBP4 (0.95), RBBP7 (0.88), RPA1 (0.90), RPA2 (0.89), RPA4 (0.89), RPS6 (0.91), SET (0.97), SSRP1 (0.96), SUPT16H (0.93).